L-histidine biosynthesis in Camelimonas lactis

Class: Amino-acid biosynthesis. Proteins placed by automatic annotation (unreviewed entries).

Sub-pathway: L-histidine from 5-phospho-alpha-D-ribose 1-diphosphate
Step 1 of 9: ATP phosphoribosyltransferase (EC 2.4.2.17). Genes: hisG (EV666_11645, A0A4R2GLS6)
  1-(5-phospho-beta-D-ribosyl)-ATP + diphosphate = 5-phospho-alpha-D-ribose 1-diphosphate + ATP [RHEA:18473]
Step 2 of 9: phosphoribosyl-ATP diphosphatase (EC 3.6.1.31). Genes: hisE (EV666_103210, A0A4R2GVM1)
  1-(5-phospho-beta-D-ribosyl)-ATP + H2O = 1-(5-phospho-beta-D-ribosyl)-5'-AMP + diphosphate + H(+) [RHEA:22828]
Step 3 of 9: phosphoribosyl-AMP cyclohydrolase (EC 3.5.4.19); phosphoribosyl-ATP diphosphatase (EC 3.6.1.31). Genes: hisI (EV666_1197, A0A4R2GKF8)
  1-(5-phospho-beta-D-ribosyl)-5'-AMP + H2O = 1-(5-phospho-beta-D-ribosyl)-5-[(5-phospho-beta-D-ribosylamino)methylideneamino]imidazole-4-carboxamide [RHEA:20049]
  1-(5-phospho-beta-D-ribosyl)-ATP + H2O = 1-(5-phospho-beta-D-ribosyl)-5'-AMP + diphosphate + H(+) [RHEA:22828]
Step 4 of 9: 1-(5-phosphoribosyl)-5-[(5-phosphoribosylamino)methylideneamino]imidazole-4-carboxamide isomerase (EC 5.3.1.16). Genes: hisA (EV666_103208, A0A4R2GV45)
  1-(5-phospho-beta-D-ribosyl)-5-[(5-phospho-beta-D-ribosylamino)methylideneamino]imidazole-4-carboxamide = 5-[(5-phospho-1-deoxy-D-ribulos-1-ylimino)methylamino]-1-(5-phospho-beta-D-ribosyl)imidazole-4-carboxamide [RHEA:15469]
Step 5 of 9: imidazole glycerol-phosphate synthase (EC 4.3.2.10). Genes: hisF (EV666_103209, A0A4R2GYC7)
  5-[(5-phospho-1-deoxy-D-ribulos-1-ylimino)methylamino]-1-(5-phospho-beta-D-ribosyl)imidazole-4-carboxamide + L-glutamine = D-erythro-1-(imidazol-4-yl)glycerol 3-phosphate + 5-amino-1-(5-phospho-beta-D-ribosyl)imidazole-4-carboxamide + L-glutamate + H(+) [RHEA:24793]
Step 5 of 9: imidazole glycerol-phosphate synthase (EC 4.3.2.10); glutaminase (EC 3.5.1.2). Genes: hisH (EV666_103207, A0A4R2GV43)
  5-[(5-phospho-1-deoxy-D-ribulos-1-ylimino)methylamino]-1-(5-phospho-beta-D-ribosyl)imidazole-4-carboxamide + L-glutamine = D-erythro-1-(imidazol-4-yl)glycerol 3-phosphate + 5-amino-1-(5-phospho-beta-D-ribosyl)imidazole-4-carboxamide + L-glutamate + H(+) [RHEA:24793]
  L-glutamine + H2O = L-glutamate + NH4(+) [RHEA:15889]
Step 6 of 9: imidazoleglycerol-phosphate dehydratase (EC 4.2.1.19). Genes: hisB (EV666_103205, A0A4R2GV40)
  D-erythro-1-(imidazol-4-yl)glycerol 3-phosphate = 3-(imidazol-4-yl)-2-oxopropyl phosphate + H2O [RHEA:11040]
Step 7 of 9: histidinol-phosphate transaminase (EC 2.6.1.9). Genes: hisC (EV666_11176, A0A4R2GQK5)
  L-histidinol phosphate + 2-oxoglutarate = 3-(imidazol-4-yl)-2-oxopropyl phosphate + L-glutamate [RHEA:23744]
Step 8 of 9: histidinol-phosphatase (EC 3.1.3.15). Genes: EV666_109172 (A0A4R2GR77)
  L-histidinol phosphate + H2O = L-histidinol + phosphate [RHEA:14465]
Step 9 of 9: histidinol dehydrogenase (EC 1.1.1.23). Genes: hisD (EV666_12016, A0A4R2GKD5)
  L-histidinol + 2 NAD(+) + H2O = L-histidine + 2 NADH + 3 H(+) [RHEA:20641]
